Organism: Limihaloglobus sulfuriphilus SM-Chi-D1, genome GCF_001999965.1 (Planctomycetota); 1 of 12 orthologous groups of one pathway present.

- TadD, Flp/Tad pilus assembly pilotin TadD, contains TPR repeats (COG5010): SMSP2_RS00280 (WP_146682039.1, 272 aa)
Not found in this genome: CpaA (COG4960), CpaB (COG3745), CpaC (COG4964), CpaE (COG4963), CpaF (COG4962), Flp (COG3847), RcpB (COG6008), TadB (COG4965), TadC (COG2064), TadE (COG4961), TadF (COG6007)

Pathway or system: Flp/Tad pili.
